Organism: Canis familiaris

Inferred computationally, by protein orthology, from the curated human pathway; names of forms and residue numbers follow that pathway's proteins.

Steps, following the curated links (steps without a link are placed after those that make their inputs):

1. IL1F10 is cleaved
IL1F10 → IL1F10 + IL1F10(?-152)
Location: extracellular region
PMID: 26892022, 11278614, 11747621, 26701127
Leads to: step 5

2. IL1F10 binds IL1RAPL1
IL1F10 [extracellular region] + IL1RAPL1 [plasma membrane] → IL1F10:IL1RAPL1 [plasma membrane]
Where:
  IL1F10:IL1RAPL1 = complex of IL1F10, IL1RAPL1
PMID: 26892022, 11278614, 11747621, 26701127
Leads to: step 3

3. MAPK8 phosphorylation
2 ATP + MAPK8 → phospho-MAPK8 + 2 ADP
Location: cytosol
Positive regulators: IL1RAPL1 [plasma membrane]
Inhibited by: IL1F10(?-152):IL1RAPL1 [plasma membrane]
Where:
  phospho-MAPK8: with O-phospho-L-threonine, O4'-phospho-L-tyrosine
  IL1F10(?-152):IL1RAPL1 = complex of IL1F10(?-152), IL1RAPL1
PMID: 26892022, 11278614, 11747621, 10882729, 15123616, 20714405

4. IL1F10 binds IL1RL2
IL1F10 [extracellular region] + IL1RL2 [plasma membrane] → IL1F10:IL1RL2 [plasma membrane]
Where:
  IL1F10:IL1RL2 = complex of IL1F10, IL1RL2
PMID: 26892022, 22315422, 11278614, 11747621, 26701127

5. IL1F10(?-152) binds IL1RAPL1
IL1F10(?-152) [extracellular region] + IL1RAPL1 [plasma membrane] → IL1F10(?-152):IL1RAPL1 [plasma membrane]
PMID: 26892022, 22315422, 11278614, 11747621, 26701127

Genes (4): IL1F10, IL1RAPL1, IL1RL2, MAPK8

Name of the pathway: Interleukin-38 signaling
Reactome R-CFA-9007892; GO: cellular response to cytokine stimulus (GO:0071345)

Part of: Interleukin-1 family signaling

PMID: 25873772, 22315422, 26892022, 11278614, 11747621, 10882729, 15123616, 26701127